Organism: Mageeibacillus indolicus UPII9-5, genome GCF_000025225.2 (Clostridia); 1 of 4 orthologous groups of one pathway present.

- OCDMu, Ornithine cyclodeaminase (COG2423; EC 4.3.1.12): HMPREF0868_RS06825 (WP_012994001.1, 332 aa)
  L-ornithine = L-proline + NH4(+)
Not found in this genome: ProB (COG0263), ProA (COG0014), ProC (COG0345)

Pathway or system: Proline biosynthesis.
